Methionine biosynthesis in Oceanisphaera profunda SM1222

Genome GCF_002157895.1 (Gammaproteobacteria); 8 of 10 orthologous groups present.

- ThrA, Homoserine dehydrogenase (COG0460; EC 1.1.1.3): CBP31_RS08685 (WP_087036397.1, 815 aa)
  (1) L-homoserine + NAD(+) = L-aspartate 4-semialdehyde + NADH + H(+). (2) L-homoserine + NADP(+) = L-aspartate 4-semialdehyde + NADPH + H(+)
- MetA, Homoserine O-succinyltransferase (COG1897; EC 2.3.1.46): CBP31_RS09450 (WP_087036693.1, 314 aa)
  L-homoserine + succinyl-CoA = O-succinyl-L-homoserine + CoA
- MetC, Cystathionine gamma-synthase (COG0626; EC 2.5.1.48): CBP31_RS08680 (WP_087036396.1, 386 aa)
  O-succinyl-L-homoserine + L-cysteine = L,L-cystathionine + succinate + H(+)
- MET17, O-acetylhomoserine sulfhydrylase (COG2873; EC 2.5.1.49): CBP31_RS06115 (WP_087035477.1, 423 aa)
  O-acetyl-L-homoserine + methanethiol = L-methionine + acetate + H(+)
- MetE, Methionine synthase II (cobalamin-independent) (COG0620; EC 2.1.1.14): CBP31_RS05215 (WP_087035184.1, 343 aa)
  5-methyltetrahydropteroyltri-L-glutamate + L-homocysteine = tetrahydropteroyltri-L-glutamate + L-methionine
- MetH1, Methionine synthase I (cobalamin-dependent), methyltransferase domain (COG0646; EC 2.1.1.13): CBP31_RS09460 (WP_087036699.1, 1226 aa)
  (6S)-5-methyl-5,6,7,8-tetrahydrofolate + L-homocysteine = (6S)-5,6,7,8-tetrahydrofolate + L-methionine
- MetH2, Methionine synthase I, cobalamin-binding domain (COG1410; EC 2.1.1.13): CBP31_RS09460 (WP_087036699.1, 1226 aa)
  (6S)-5-methyl-5,6,7,8-tetrahydrofolate + L-homocysteine = (6S)-5,6,7,8-tetrahydrofolate + L-methionine
- MetK, S-adenosylmethionine synthetase (COG0192; EC 2.5.1.6): CBP31_RS13810 (WP_087038249.1, 386 aa)
  L-methionine + ATP + H2O = S-adenosyl-L-methionine + phosphate + diphosphate
Not found in this genome: MET2 (COG2021), MetK2 (COG1812)
